GMP biosynthesis in Hydrocarboniclastica marina

Class: Purine metabolism. Proteins placed by automatic annotation (unreviewed entries).

Sub-pathway: GMP from XMP (L-Gln route)
Step 1 of 1: GMP synthase (glutamine-hydrolyzing) (EC 6.3.5.2). Genes: guaA (soil367_07665, A0A4P7XIW0)
  XMP + L-glutamine + ATP + H2O = GMP + L-glutamate + AMP + diphosphate + 2 H(+) [RHEA:11680]
